A KEGG organism pathway
Organism: Rhodothermus marinus DSM 4252 (Prokaryotes > Bacteria > Rhodothermota > Rhodothermus)
Genes are placed on KEGG's reference pathway by orthology. The organism may not use every step.

Reaction sequence 1
1. alpha-D-Glucose => alpha-D-Glucose 6-phosphate. ATP + alpha-D-Glucose <=> ADP + alpha-D-Glucose 6-phosphate (R01786, EC 2.7.1.2). Catalysed by glucokinase: Rmar_1690.
2. alpha-D-Glucose 6-phosphate <=> D-Fructose 6-phosphate (R13199, EC 5.3.1.9). Catalysed by glucose-6-phosphate isomerase: Rmar_0033; glucose/mannose-6-phosphate isomerase: Rmar_1238.
3. D-Fructose 6-phosphate => D-Fructose 1,6-bisphosphate. ATP + D-Fructose 6-phosphate <=> ADP + D-Fructose 1,6-bisphosphate (R00756, EC 2.7.1.11). Catalysed by 6-phosphofructokinase 1: Rmar_2333; ATP-dependent phosphofructokinase / diphosphate-dependent phosphofructokinase: Rmar_0296.
4. D-Fructose 1,6-bisphosphate <=> Glycerone phosphate + D-Glyceraldehyde 3-phosphate (R01068, EC 4.1.2.13). Catalysed by fructose-bisphosphate aldolase, class I: Rmar_2101.
5. Glycerone phosphate <=> D-Glyceraldehyde 3-phosphate. D-Glyceraldehyde 3-phosphate <=> Glycerone phosphate (R01015, EC 5.3.1.1). Catalysed by triosephosphate isomerase (TIM): Rmar_1476.
6. D-Glyceraldehyde 3-phosphate <=> 3-Phospho-D-glyceroyl phosphate. D-Glyceraldehyde 3-phosphate + Orthophosphate + NAD+ <=> 3-Phospho-D-glyceroyl phosphate + NADH + H+ (R01061, EC 1.2.1.12). Catalysed by glyceraldehyde 3-phosphate dehydrogenase (phosphorylating): Rmar_1799.
7. 3-Phospho-D-glyceroyl phosphate <=> 3-Phospho-D-glycerate. ATP + 3-Phospho-D-glycerate <=> ADP + 3-Phospho-D-glyceroyl phosphate (R01512, EC 2.7.2.3). Catalysed by phosphoglycerate kinase: Rmar_1800.
8. 3-Phospho-D-glycerate <=> 2-Phospho-D-glycerate. 2-Phospho-D-glycerate <=> 3-Phospho-D-glycerate (R01518, EC 5.4.2.12). Catalysed by 2,3-bisphosphoglycerate-independent phosphoglycerate mutase: Rmar_1837.
9. 2-Phospho-D-glycerate <=> Phosphoenolpyruvate. 2-Phospho-D-glycerate <=> Phosphoenolpyruvate + H2O (R00658, EC 4.2.1.11). Catalysed by enolase 1/2/3: Rmar_1688.
10. Phosphoenolpyruvate => Pyruvate. ATP + Pyruvate <=> ADP + Phosphoenolpyruvate (R00200, EC 2.7.1.40). Catalysed by pyruvate kinase: Rmar_0833.

Reaction sequence 2
1. Oxaloacetate => Phosphoenolpyruvate. ATP + Oxaloacetate <=> ADP + Phosphoenolpyruvate + CO2 (R00341, EC 4.1.1.49). Catalysed by phosphoenolpyruvate carboxykinase (ATP): Rmar_1197.
2. Phosphoenolpyruvate <=> 2-Phospho-D-glycerate. Reaction R00658 (Rmar_1688), as in step 9 of reaction sequence 1.
3. 2-Phospho-D-glycerate <=> 3-Phospho-D-glycerate. Reaction R01518 (Rmar_1837), as in step 8 of reaction sequence 1.
4. 3-Phospho-D-glycerate <=> 3-Phospho-D-glyceroyl phosphate. Reaction R01512 (Rmar_1800), as in step 7 of reaction sequence 1.
5. 3-Phospho-D-glyceroyl phosphate <=> D-Glyceraldehyde 3-phosphate. Reaction R01061 (Rmar_1799), as in step 6 of reaction sequence 1.
6. D-Glyceraldehyde 3-phosphate <=> Glycerone phosphate. Reaction R01015 (Rmar_1476), as in step 5 of reaction sequence 1.
7. Glycerone phosphate + D-Glyceraldehyde 3-phosphate <=> D-Fructose 1,6-bisphosphate. Reaction R01068 (Rmar_2101), as in step 4 of reaction sequence 1.
8. D-Fructose 1,6-bisphosphate => D-Fructose 6-phosphate. D-Fructose 1,6-bisphosphate + H2O <=> D-Fructose 6-phosphate + Orthophosphate (R00762, EC 3.1.3.11). Catalysed by fructose-1,6-bisphosphatase I: Rmar_1216.

Reaction sequence 3
1. Pyruvate + Thiamin diphosphate => 2-(alpha-Hydroxyethyl)thiamine diphosphate. Pyruvate + Thiamin diphosphate <=> 2-(alpha-Hydroxyethyl)thiamine diphosphate + CO2 (R00014, EC 1.2.4.1). Catalysed by pyruvate dehydrogenase E1 component subunit alpha: Rmar_1398; pyruvate dehydrogenase E1 component subunit beta: Rmar_1397.
2. 2-(alpha-Hydroxyethyl)thiamine diphosphate + Enzyme N6-(lipoyl)lysine <=> [Dihydrolipoyllysine-residue acetyltransferase] S-acetyldihydrolipoyllysine + Thiamin diphosphate (R03270, EC 1.2.4.1). Catalysed by pyruvate dehydrogenase E1 component subunit alpha: Rmar_1398; pyruvate dehydrogenase E1 component subunit beta: Rmar_1397.
3. [Dihydrolipoyllysine-residue acetyltransferase] S-acetyldihydrolipoyllysine <=> Acetyl-CoA + Enzyme N6-(dihydrolipoyl)lysine. Acetyl-CoA + Enzyme N6-(dihydrolipoyl)lysine <=> CoA + [Dihydrolipoyllysine-residue acetyltransferase] S-acetyldihydrolipoyllysine (R02569, EC 2.3.1.12). Catalysed by pyruvate dehydrogenase E2 component (dihydrolipoyllysine-residue acetyltransferase): Rmar_1396, Rmar_2411.
* Alternative to steps 1-3: Pyruvate => Acetyl-CoA. Pyruvate + CoA + NAD+ <=> Acetyl-CoA + CO2 + NADH + H+ (R00209, EC 1.2.1.104). Catalysed by pyruvate dehydrogenase E1 component subunit alpha: Rmar_1398; pyruvate dehydrogenase E1 component subunit beta: Rmar_1397; dihydrolipoyl dehydrogenase: Rmar_1972; pyruvate dehydrogenase E2 component (dihydrolipoyllysine-residue acetyltransferase): Rmar_1396, Rmar_2411. Alternatively: 2 Reduced ferredoxin + Acetyl-CoA + CO2 + 2 H+ <=> 2 Oxidized ferredoxin + Pyruvate + CoA (R01196, EC 1.2.7.1, 1.2.7.11). Catalysed by pyruvate ferredoxin oxidoreductase alpha subunit: Rmar_2584; pyruvate ferredoxin oxidoreductase beta subunit: Rmar_2585; pyruvate ferredoxin oxidoreductase gamma subunit: Rmar_2583; 2-oxoglutarate/2-oxoacid ferredoxin oxidoreductase subunit alpha: Rmar_0337; 2-oxoglutarate/2-oxoacid ferredoxin oxidoreductase subunit beta: Rmar_0336.
4. Enzyme N6-(dihydrolipoyl)lysine <=> Enzyme N6-(lipoyl)lysine. Enzyme N6-(dihydrolipoyl)lysine + NAD+ <=> Enzyme N6-(lipoyl)lysine + NADH + H+ (R07618, EC 1.8.1.4). Catalysed by dihydrolipoyl dehydrogenase: Rmar_1972.

Further reactions
* alpha-D-Glucose <=> beta-D-Glucose (R01602, EC 5.1.3.3). Catalysed by aldose 1-epimerase: Rmar_0474.
* beta-D-Glucose => beta-D-Glucose 6-phosphate. ATP + beta-D-Glucose <=> ADP + beta-D-Glucose 6-phosphate (R01600, EC 2.7.1.2). Catalysed by glucokinase: Rmar_1690.
* alpha-D-Glucose 6-phosphate <=> beta-D-Glucose 6-phosphate (R02739, EC 5.3.1.9). Catalysed by glucose-6-phosphate isomerase: Rmar_0033; glucose/mannose-6-phosphate isomerase: Rmar_1238.
* alpha-D-Glucose 6-phosphate <=> beta-D-Fructose 6-phosphate (R02740, EC 5.3.1.9). Catalysed by glucose-6-phosphate isomerase: Rmar_0033; glucose/mannose-6-phosphate isomerase: Rmar_1238.
* D-Fructose 6-phosphate <=> D-Fructose 1,6-bisphosphate. Diphosphate + D-Fructose 6-phosphate <=> Orthophosphate + D-Fructose 1,6-bisphosphate (R00764, EC 2.7.1.90). Catalysed by ATP-dependent phosphofructokinase / diphosphate-dependent phosphofructokinase: Rmar_0296.
* Pyruvate <=> Phosphoenolpyruvate. ATP + Pyruvate + Orthophosphate <=> AMP + Phosphoenolpyruvate + Diphosphate (R00206, EC 2.7.9.1). Catalysed by pyruvate, orthophosphate dikinase: Rmar_0942.
* Acetate => Acetyl-CoA. ATP + Acetate + CoA <=> AMP + Diphosphate + Acetyl-CoA (R00235, EC 6.2.1.1). Catalysed by acetyl-CoA synthetase: Rmar_1499, Rmar_1427.
* Acetaldehyde <=> Acetate. Acetaldehyde + NAD+ + H2O <=> Acetate + NADH + H+ (R00710, EC 1.2.1.3). Catalysed by aldehyde dehydrogenase (NAD+): Rmar_0821.
* (S)-Lactate <=> Pyruvate. (S)-Lactate + NAD+ <=> Pyruvate + NADH + H+ (R00703, EC 1.1.1.27). Catalysed by L-lactate dehydrogenase: Rmar_0132.
* Ethanol <=> Acetaldehyde. Ethanol + NAD+ <=> Acetaldehyde + NADH + H+ (R00754, EC 1.1.1.1). Catalysed by alcohol dehydrogenase, propanol-preferring: Rmar_0121.

The pathway described above: Glycolysis / Gluconeogenesis - Rhodothermus marinus DSM 4252
KEGG pathway rmr00010
Class: Metabolism > Carbohydrate metabolism

Modules complete in this genome
* Glycolysis, core module involving three-carbon compounds (M00002)
* Gluconeogenesis, oxaloacetate => fructose-6P (M00003)
* Glycolysis (Embden-Meyerhof pathway), glucose => pyruvate (M00001)
* Pyruvate oxidation, pyruvate => acetyl-CoA (M00307)
